# Teichoic acid biosynthesis - Leuconostoc mesenteroides subsp. mesenteroides ATCC 8293
KEGG pathway lme00552
Organism: Leuconostoc mesenteroides subsp. mesenteroides ATCC 8293 (Prokaryotes > Bacteria > Bacilli > Leuconostoc)
Projected from a reference pathway through KEGG orthologs, so not all of it need apply to this organism.
Class: Metabolism > Glycan biosynthesis and metabolism

Reactions:
- di-trans,poly-cis-Undecaprenyl diphosphate => di-trans,poly-cis-Undecaprenyl phosphate. di-trans,poly-cis-Undecaprenyl diphosphate + H2O <=> di-trans,poly-cis-Undecaprenyl phosphate + Orthophosphate (R05627, EC 3.6.1.27). Catalysed by undecaprenyl-diphosphatase: LEUM_0133; undecaprenyl-diphosphatase: LEUM_0634.
- D-Alanine + (DAG)1 (Glc)2 (GlcNAc)1 (Gro)2 (*)1 (P)2 => (Ala)1 (DAG)1 (Glc)2 (GlcNAc)1 (Gro)2 (*)1 (P)2. ATP + D-Alanine + G13185 <=> AMP + Diphosphate + G13186 (R12812, EC 6.1.1.13). Catalysed by D-alanine--poly(phosphoribitol) ligase subunit 1: LEUM_1817; membrane protein involved in D-alanine export: LEUM_1816; D-alanine transfer protein: LEUM_1814; D-alanine--poly(phosphoribitol) ligase subunit 2: LEUM_1815.
- D-Alanine + (DAG)1 (Gal)2 (Glc)1 (Gro)2 (*)1 (P)2 => (Ala)1 (DAG)1 (Gal)2 (Glc)1 (Gro)2 (*)1 (P)2. ATP + D-Alanine + G13192 <=> AMP + Diphosphate + G13193 (R12904, EC 6.1.1.13). Catalysed by D-alanine--poly(phosphoribitol) ligase subunit 1: LEUM_1817; membrane protein involved in D-alanine export: LEUM_1816; D-alanine transfer protein: LEUM_1814; D-alanine--poly(phosphoribitol) ligase subunit 2: LEUM_1815.
- PolyGroP-WTA + UDP-D-glucose => alpha-Glycosylated WTA. n UDP-D-glucose + PolyGroP-WTA <=> n UDP + alpha-Glycosylated WTA (R12862, EC 2.4.1.52). Catalysed by poly(glycerol-phosphate) alpha-glucosyltransferase: LEUM_0010, LEUM_0011, LEUM_1923.
- D-Alanine + alpha-Glycosylated WTA => (Ala)1 (Glc)1 (GlcNAc)1 (Gro)2 (ManNAc)1 (*)1 (P)2 (PP-Und)1. ATP + D-Alanine + alpha-Glycosylated WTA <=> AMP + Diphosphate + G13180 (R12863, EC 6.1.1.13). Catalysed by D-alanine--poly(phosphoribitol) ligase subunit 1: LEUM_1817; membrane protein involved in D-alanine export: LEUM_1816; D-alanine transfer protein: LEUM_1814; D-alanine--poly(phosphoribitol) ligase subunit 2: LEUM_1815.
- D-Alanine + beta-Glycosylated WTA => (Ala)1 (Glc)1 (GlcNAc)1 (Gro)1 (ManNAc)1 (Rib-ol)2 (*)1 (P)3 (PP-Und)1. ATP + D-Alanine + beta-Glycosylated WTA <=> AMP + Diphosphate + G13171 (R12867, EC 6.1.1.13). Catalysed by D-alanine--poly(phosphoribitol) ligase subunit 1: LEUM_1817; membrane protein involved in D-alanine export: LEUM_1816; D-alanine transfer protein: LEUM_1814; D-alanine--poly(phosphoribitol) ligase subunit 2: LEUM_1815.
- D-Alanine + alpha-O-GlcNAcylated WTA => (Ala)1 (GlcNAc)2 (Gro)2 (ManNAc)1 (Rib-ol)1 (*)1 (P)3 (PP-Und)1. ATP + D-Alanine + alpha-O-GlcNAcylated WTA <=> AMP + Diphosphate + G13175 (R12871, EC 6.1.1.13). Catalysed by D-alanine--poly(phosphoribitol) ligase subunit 1: LEUM_1817; membrane protein involved in D-alanine export: LEUM_1816; D-alanine transfer protein: LEUM_1814; D-alanine--poly(phosphoribitol) ligase subunit 2: LEUM_1815.
- (GlcNAc)1 (Gro)2 (ManNAc)1 (Rib-ol)1 (*)1 (P)3 (PP-Und)1 + UDP-N-acetyl-D-glucosamine => beta-O-GlcNAcylated WTA. n UDP-N-acetyl-D-glucosamine + G13173 <=> n UDP + beta-O-GlcNAcylated WTA (R12872, EC 2.4.1.355). Catalysed by poly(ribitol-phosphate) beta-N-acetylglucosaminyltransferase: LEUM_1424.
- D-Alanine + beta-O-GlcNAcylated WTA => (Ala)1 (GlcNAc)2 (Gro)2 (ManNAc)1 (Rib-ol)1 (*)1 (P)3 (PP-Und)1. ATP + D-Alanine + beta-O-GlcNAcylated WTA <=> AMP + Diphosphate + G13177 (R12873, EC 6.1.1.13). Catalysed by D-alanine--poly(phosphoribitol) ligase subunit 1: LEUM_1817; membrane protein involved in D-alanine export: LEUM_1816; D-alanine transfer protein: LEUM_1814; D-alanine--poly(phosphoribitol) ligase subunit 2: LEUM_1815.
- D-Alanine + (GlcNAc)2 (Gro)2 (ManNAc)1 (Rib-ol)1 (*)1 (P)3 (PP-Und)1 => (Ala)1 (GlcNAc)2 (Gro)2 (ManNAc)1 (Rib-ol)1 (*)1 (P)3 (PP-Und)1. ATP + D-Alanine + G13178 <=> AMP + Diphosphate + G13179 (R12875, EC 6.1.1.13). Catalysed by D-alanine--poly(phosphoribitol) ligase subunit 1: LEUM_1817; membrane protein involved in D-alanine export: LEUM_1816; D-alanine transfer protein: LEUM_1814; D-alanine--poly(phosphoribitol) ligase subunit 2: LEUM_1815.
- Phosphatidylglycerol + Glc2-DAG => GroP-Glc2DAG. Phosphatidylglycerol + Glc2-DAG <=> 1,2-Diacyl-sn-glycerol + GroP-Glc2DAG (R12900, EC 2.7.8.20). Catalysed by lipoteichoic acid synthase: LEUM_0391, LEUM_0043.
- Phosphatidylglycerol + GroP-Glc2DAG => Polyglycerolphosphate lipoteichoic acid. n Phosphatidylglycerol + GroP-Glc2DAG <=> n 1,2-Diacyl-sn-glycerol + Polyglycerolphosphate lipoteichoic acid (R12901). Catalysed by lipoteichoic acid synthase: LEUM_0391, LEUM_0043.
- UDP-D-glucose + 1,2-Diacyl-sn-glycerol => alpha-Glc-DAG. UDP-D-glucose + 1,2-Diacyl-sn-glycerol <=> UDP + alpha-Glc-DAG (R12902, EC 2.4.1.337). Catalysed by 1,2-diacylglycerol 3-alpha-glucosyltransferase: LEUM_0387.
- Phosphatidylglycerol + GroP-Gal-Glc-DAG => Polyglycerolphosphate lipoteichoic acid. n Phosphatidylglycerol + GroP-Gal-Glc-DAG <=> n 1,2-Diacyl-sn-glycerol + Polyglycerolphosphate lipoteichoic acid (R12813). Catalysed by lipoteichoic acid synthase: LEUM_0391, LEUM_0043.

Other genes on the map:
- LEUM_0961: Transcriptional regulator [K01005; EC 2.7.8.-]
- LEUM_0332: Transcriptional regulator [K01005; EC 2.7.8.-]
- LEUM_1851: Transcriptional regulator [K01005; EC 2.7.8.-]
- LEUM_1438: Transcriptional regulator [K01005; EC 2.7.8.-]
